L-kynurenine degradation in Kroppenstedtia eburnea

Class: Amino-acid degradation. Proteins placed by automatic annotation (unreviewed entries).

Sub-pathway: L-alanine and anthranilate from L-kynurenine
Step 1 of 1: kynureninase (EC 3.7.1.3). Genes: kynU (SAMN05421790_101459, A0A1N7IX86)
  3-hydroxy-L-kynurenine + H2O = 3-hydroxyanthranilate + L-alanine + H(+) [RHEA:25143]
  L-kynurenine + H2O = anthranilate + L-alanine + H(+) [RHEA:16813]
